One subsystem of Alloclostridium_intestinigallinarum_corn_gapFilled_adapted (ParkinsonLab/Chicken_microbiome), a genome-scale metabolic model of Candidatus Alloclostridium intestinigallinarum: 3 reactions and 1 gene.

1. (R)-4'-Phosphopantothenate:L-cysteine ligase, EC 6.3.2.5
   CTP + L-Cysteine + 4-phosphopantothenate => 2 H+ + PPi + CMP + (R)-4'-Phosphopantothenoyl-L-cysteine  (cytosol)
   Genes: k141_1040_1709_546
   KEGG R04231; MetaNetX MNXR103119

2. N-[(R)-4'-Phosphopantothenoyl]-L-cysteine carboxy-lyase, EC 4.1.1.36
   H+ + (R)-4'-Phosphopantothenoyl-L-cysteine => CO2 + Phosphopantetheine  (cytosol)
   Genes: k141_1040_1709_546
   KEGG R03269; MetaNetX MNXR103098

3. (R)-4'-Phosphopantothenate:L-cysteine ligase, EC 6.3.2.5
   ATP + L-Cysteine + 4-phosphopantothenate => 2 H+ + AMP + PPi + (R)-4'-Phosphopantothenoyl-L-cysteine  (cytosol)
   Genes: k141_1040_1709_546
   KEGG R04230; MetaNetX MNXR103120

Subsystem: coenzyme A biosynthesis I (prokaryotic)